A KEGG organism pathway
Organism: Streptococcus orisratti subsp. futianensis FT1-55
Projected from a reference pathway through KEGG orthologs, so not all of it need apply to this organism.
Only part of this genome's gene assignments is listed here.

Reactions:
- D-Fructose 6-phosphate => D-Fructose 1,6-bisphosphate. ATP + D-Fructose 6-phosphate <=> ADP + D-Fructose 1,6-bisphosphate (R00756, EC 2.7.1.11). Catalysed by 6-phosphofructokinase 1: pfkA (ACOX92_07345).
- Glycerone phosphate <=> D-Glyceraldehyde 3-phosphate. D-Glyceraldehyde 3-phosphate <=> Glycerone phosphate (R01015, EC 5.3.1.1). Catalysed by triosephosphate isomerase (TIM): tpiA (ACOX92_00520).
- Phosphoenolpyruvate => Pyruvate. ATP + Pyruvate <=> ADP + Phosphoenolpyruvate (R00200, EC 2.7.1.40). Catalysed by pyruvate kinase: pyk (ACOX92_07340).
- Enzyme N6-(dihydrolipoyl)lysine <=> Enzyme N6-(lipoyl)lysine. Enzyme N6-(dihydrolipoyl)lysine + NAD+ <=> Enzyme N6-(lipoyl)lysine + NADH + H+ (R07618, EC 1.8.1.4). Catalysed by dihydrolipoyl dehydrogenase: lpdA (ACOX92_10790).
- Ethanol <=> Acetaldehyde. Ethanol + NAD+ <=> Acetaldehyde + NADH + H+ (R00754, EC 1.1.1.1). Catalysed by acetaldehyde dehydrogenase / alcohol dehydrogenase: adhE (ACOX92_08150).

The pathway described above: Glycolysis / Gluconeogenesis - Streptococcus orisratti subsp. futianensis FT1-55
KEGG pathway sori00010
Class: Metabolism > Carbohydrate metabolism

Glycolysis is the process of converting glucose into pyruvate and generating small amounts of ATP (energy) and NADH (reducing power). It is a central pathway that produces important precursor metabolites: six-carbon compounds of glucose-6P and fructose-6P and three-carbon compounds of glycerone-P, glyceraldehyde-3P, glycerate-3P, phosphoenolpyruvate, and pyruvate. Acetyl-CoA, another important precursor metabolite, is produced by oxidative decarboxylation of pyruvate. When the enzyme genes of this pathway are examined in completely sequenced genomes, the reaction steps of three-carbon compounds from glycerone-P to pyruvate form a conserved core module, which is found in almost all organisms and which sometimes contains operon structures in bacterial genomes. Gluconeogenesis is a synthesis pathway of glucose from noncarbohydrate precursors. It is essentially a reversal of glycolysis with minor variations of alternative paths.
